Pathway: Inflammatory mediator regulation of TRP channels - Prionailurus bengalensis (leopard cat)
KEGG pathway pbg04750
Organism: Prionailurus bengalensis (leopard cat) (Eukaryotes > Animals > Mammals > Carnivora)
The steps and any description are KEGG's general ones. This genome's genes are matched to them by orthology.
Class: Organismal Systems > Sensory system

The TRP channels that exhibit a unique response to temperature have been given the name thermo-TRPs. Among all thermo- TRP channels, TRPV1-4, TRPM8, and TRPA1 are expressed in subsets of nociceptive dorsal root ganglion (DRG) neuron cell bodies including their peripheral and central projections. These channels can be modulated indirectly by inflammatory mediators such as PGE2, bradykinin, ATP, NGF, and proinflammatory cytokines that are generated during tissue injury. While the noxious heat receptor TRPV1 is sensitized (that is, their excitability can be increased) by post-translational modifications upon activation of G-protein coupled receptors (GPCRs) or tyrosine kinase receptors, the receptors for inflammatory mediators, the same action appears to mainly desensitize TRPM8, the main somatic innocuous cold sensor. This aforementioned sensitization could allow the receptor to become active at body temperature, so it not only contributes toward thermal hypersensitivity but also is possibly a substrate for ongoing persistent pain.

[Interactions and regulation (reference wiring, genes placed by orthology)]
- Prostaglandin E2 activates PTGER2/PTGER4.
- PTGER2/PTGER4 activates 122467218 [GNAS]/122467219 [GNAS].
- 122467218 [GNAS]/122467219 [GNAS] activates ADCY1 group (ADCY1, ADCY2, ADCY3, ADCY4, ADCY5, ADCY6, ADCY7, ADCY8, ADCY9).
- ADCY1 group activates 3',5'-Cyclic AMP.
- 3',5'-Cyclic AMP activates PRKACB/PRKACA.
- PRKACB/PRKACA activates TRPV1 by phosphorylation.
- PRKACB/PRKACA indirectly activates TRPV4.
- PRKACB/PRKACA indirectly inhibits TRPM8.
- Serotonin activates HTR2B/HTR2A/122476971 [HTR2].
- HTR2B/HTR2A/122476971 [HTR2] activates 122474691 [GNAQ].
- 122474691 [GNAQ] activates PLA2G4F group (PLA2G4F, PLA2G4E, PLA2G4D, PLA2G4A, PLA2G6, 122468734 [PLA2G4]) and PLCB2 group (PLCB2, PLCB3, PLCB1, PLCB4).
- PLA2G4F group activates Arachidonate.
- PLCB2 group activates D-myo-Inositol 1,4,5-trisphosphate and Diacylglycerol.
- D-myo-Inositol 1,4,5-trisphosphate activates ITPR1/ITPR2/ITPR3.
- Diacylglycerol activates PRKCE.
- PRKCE activates PPP1CC/PPP1CA/PPP1CB and TRPV1.
- PRKCE activates TRPA1 by phosphorylation.
- PPP1CC/PPP1CA/PPP1CB inhibits TRPM8 by dephosphorylation.
- KNG1 activates 122469509 [BDKRB2].
- 122469509 [BDKRB2] activates 122474691 [GNAQ].
- PLA2G4F group activates Arachidonate/(5Z,7E,9E,14Z,17Z)-Icosapentaenoate and Lysophospholipid.
- Arachidonate/(5Z,7E,9E,14Z,17Z)-Icosapentaenoate inhibits TRPM8.
- Lysophospholipid activates TRPM8.
- 5,6-EET/8,9-EET activates TRPV4.
- F2RL1 activates 122474691 [GNAQ].
- Diacylglycerol activates PRKCA group (PRKCA, PRKCB, PRKCG, PRKCD, PRKCE, PRKCH, PRKCQ).
- PRKCA group activates TRPV4 by phosphorylation.
- Histamine activates HRH1.
- HRH1 activates 122474691 [GNAQ].
- ATP activates P2RY2.
- P2RY2 activates 122474691 [GNAQ].
- Calcium cation activates PRKCE and TRPA1.
- 12(S)-HPETE activates TRPV1.
- H+ activates TRPV1 and ASIC1 group (ASIC1, ASIC2, ASIC3, ASIC4, ASIC5).
- Calcium cation activates TRPV1 and CALML4 group (CALML4, CALM1, CALML6, CALM3, CALM2, 122472197 [CALM], 122472667 [CALM]).
- CALML4 group activates CAMK2D group (CAMK2D, CAMK2B, CAMK2A, CAMK2G).
- CAMK2D group activates TRPV1 by phosphorylation.
- Capsaicin activates TRPV1.
- 12(S)-HPETE/15(S)-HPETE/5(S)-HETE activates TRPV1.
- Phorbol activates TRPV4.
- IL1B activates IL1R1/IL1RAP.
- IL1R1/IL1RAP indirectly activates MAP2K3/MAP2K6.
- MAP2K3/MAP2K6 activates MAPK12 group (MAPK12, MAPK11, MAPK14, MAPK13, MAPK10, MAPK9, MAPK8).
- MAPK12 group indirectly activates TRPV1.
- Resiniferatoxin activates TRPV1.
- N-Arachidonyldopamine activates TRPV1.
- Anandamide activates TRPV1.
- Ethanol activates TRPV1.
- IGF1 activates TRPV2.
- (-)-Menthol activates TRPM8.
- Icilin activates TRPM8.
- 1,8-Cineole activates TRPM8.
- Cinnamaldehyde activates TRPA1.
- Allyl isothiocyanate activates TRPA1.
- Allicin activates TRPA1.
- NGF activates NTRK1.
- NTRK1 activates PLCG1/PLCG2 and PIK3CD group (PIK3CD, PIK3CA, PIK3CB, PIK3R3, PIK3R2, PIK3R1).
- PIK3CD group activates PRKCD.
- PRKCD activates SRC.
- SRC activates TRPV1 by phosphorylation.
- TRPV1 indirectly activates TRPV1.
- PLCG1/PLCG2 activates Diacylglycerol and D-myo-Inositol 1,4,5-trisphosphate.
- PRKCE activates TRPV1 by phosphorylation.
- (+)-Camphor/(-)-Camphor activates TRPV3.
- 2-Aminoethyl diphenylborinate activates TRPV3.
- Icilin activates TRPA1.

[Genes]
- 122484839: polyunsaturated fatty acid lipoxygenase ALOX12 isoform X1 [K00458; EC 1.13.11.31]
- PIK3CD (122482064): phosphatidylinositol 4,5-bisphosphate 3-kinase catalytic subunit delta isoform isoform X1 [K00922; EC 2.7.1.153]
- PIK3CA (122491710): phosphatidylinositol 4,5-bisphosphate 3-kinase catalytic subunit alpha isoform [K00922; EC 2.7.1.153]
- PIK3CB (122491934): LOW QUALITY PROTEIN: phosphatidylinositol 4,5-bisphosphate 3-kinase catalytic subunit beta isoform [K00922; EC 2.7.1.153]
- PLCG1 (122496268): 1-phosphatidylinositol 4,5-bisphosphate phosphodiesterase gamma-1 isoform X1 [K01116; EC 3.1.4.11]
- CALML4 (122467625): LOW QUALITY PROTEIN: calmodulin-like protein 4 [K02183]
- CALM1 (122469437): calmodulin-1 [K02183]
- 122472197: calmodulin-like protein 3 [K02183]
- 122472667: calmodulin-like [K02183]
- CALML6 (122479809): calmodulin-like protein 6 [K02183]
- CALM3 (122494943): calmodulin-3 isoform X1 [K02183]
- CALM2 (122496816): calmodulin-2 [K02183]
- NGF (122480987): beta-nerve growth factor [K02582]
- PIK3R3 (122480440): phosphatidylinositol 3-kinase regulatory subunit gamma [K02649]
- PIK3R2 (122487093): phosphatidylinositol 3-kinase regulatory subunit beta [K02649]
- PIK3R1 (122489641): phosphatidylinositol 3-kinase regulatory subunit alpha isoform X1 [K02649]
- PRKCA (122485801): protein kinase C alpha type isoform X1 [K02677; EC 2.7.11.13]
- NTRK1 (122475682): high affinity nerve growth factor receptor [K03176; EC 2.7.10.1]
- KNG1 (122491631): kininogen-1 isoform X1 [K03898]
- 122469509: B2 bradykinin receptor-like isoform X1 [K03916]
- HRH1 (122487509): histamine receptor H1 [K04149]
- 122476971: 5-hydroxytryptamine receptor 2 [K04157]
- HTR2B (122481893): 5-hydroxytryptamine receptor 2 [K04157]
- HTR2A (122482352): 5-hydroxytryptamine receptor 2 [K04157]
- F2RL1 (122490022): coagulation factor II (thrombin) receptor-like 1 [K04234]
- PTGER2 (122469091): prostaglandin E2 receptor EP2 subtype [K04259]
- PTGER4 (122494350): prostaglandin E2 receptor EP4 subtype [K04261]
- P2RY2 (122483365): P2Y purinoceptor 2 [K04269]
- PRKACB (122480698): cAMP-dependent protein kinase catalytic subunit beta isoform X1 [K04345; EC 2.7.11.11]
- PRKACA (122486980): cAMP-dependent protein kinase catalytic subunit alpha isoform X1 [K04345; EC 2.7.11.11]
- IL1R1 (122496688): interleukin-1 receptor type 1 isoform X1 [K04386]
- MAP2K3 (122485071): dual specificity mitogen-activated protein kinase kinase 3 [K04432; EC 2.7.12.2]
- MAP2K6 (122485830): dual specificity mitogen-activated protein kinase kinase 6 isoform X1 [K04433; EC 2.7.12.2]
- MAPK10 (122478691): mitogen-activated protein kinase 10 isoform X1 [K04440; EC 2.7.11.24]
- MAPK9 (122485896): mitogen-activated protein kinase 9 isoform X1 [K04440; EC 2.7.11.24]
- MAPK8 (122492960): mitogen-activated protein kinase 8 isoform X1 [K04440; EC 2.7.11.24]
- MAPK12 (122472987): mitogen-activated protein kinase 12 [K04441; EC 2.7.11.24]
- MAPK11 (122472989): mitogen-activated protein kinase 11 isoform X1 [K04441; EC 2.7.11.24]
- MAPK14 (122490348): mitogen-activated protein kinase 14 isoform X1 [K04441; EC 2.7.11.24]
- MAPK13 (122490350): mitogen-activated protein kinase 13 isoform X1 [K04441; EC 2.7.11.24]
- CAMK2D (122476883): calcium/calmodulin-dependent protein kinase type II subunit delta isoform X1 [K04515; EC 2.7.11.17]
- CAMK2B (122487629): calcium/calmodulin-dependent protein kinase type II subunit beta isoform X1 [K04515; EC 2.7.11.17]
- CAMK2A (122493437): calcium/calmodulin-dependent protein kinase type II subunit alpha isoform X1 [K04515; EC 2.7.11.17]
- CAMK2G (122493468): calcium/calmodulin-dependent protein kinase type II subunit gamma isoform X1 [K04515; EC 2.7.11.17]
- IL1B (122497169): interleukin-1 beta [K04519]
- 122467218: guanine nucleotide-binding protein G(s) subunit alpha isoform X1 [K04632]
- 122467219: neuroendocrine secretory protein 55 [K04632]
- 122474691: guanine nucleotide-binding protein G(q) subunit alpha isoform X1 [K04634]
- IL1RAP (122491608): interleukin-1 receptor accessory protein isoform X1 [K04723]
- ASIC2 (122485219): acid-sensing ion channel 2 [K04828]
- ASIC1 (122473377): acid-sensing ion channel 1 [K04829]
- ASIC3 (122488530): acid-sensing ion channel 3 [K04830]
- ASIC4 (122481815): acid-sensing ion channel 4 [K04831]
- ASIC5 (122468896): acid-sensing ion channel 5 [K04832]
- ITPR1 (122487457): inositol 1,4,5-trisphosphate receptor type 1 isoform X1 [K04958]
- ITPR2 (122472170): inositol 1,4,5-triphosphate receptor type 2 [K04959]
- ITPR3 (122489417): inositol 1,4,5-trisphosphate receptor type 3 isoform X1 [K04960]
- TRPV2 (122484998): transient receptor potential cation channel subfamily V member 2 [K04971]
- TRPV3 (122485085): transient receptor potential cation channel subfamily V member 3 [K04972]
- TRPV4 (122470356): transient receptor potential cation channel subfamily V member 4 [K04973]
- TRPM8 (122481940): transient receptor potential cation channel subfamily M member 8 [K04983]
- TRPA1 (122495483): transient receptor potential cation channel subfamily A member 1 [K04984]
- TRPV1 (122485083): transient receptor potential cation channel subfamily V member 1 [K05222]
- IGF1 (122472604): insulin-like growth factor I isoform X1 [K05459]
- SRC (122496297): proto-oncogene tyrosine-protein kinase Src isoform X1 [K05704; EC 2.7.10.2]
- PLCB2 (122468783): 1-phosphatidylinositol 4,5-bisphosphate phosphodiesterase beta-2 isoform X1 [K05858; EC 3.1.4.11]
- PLCB3 (122483945): 1-phosphatidylinositol 4,5-bisphosphate phosphodiesterase beta-3 isoform X1 [K05858; EC 3.1.4.11]
- PLCB1 (122496559): 1-phosphatidylinositol 4,5-bisphosphate phosphodiesterase beta-1 isoform X1 [K05858; EC 3.1.4.11]
- PLCB4 (122496563): 1-phosphatidylinositol 4,5-bisphosphate phosphodiesterase beta-4 isoform X1 [K05858; EC 3.1.4.11]
- PLCG2 (122494519): 1-phosphatidylinositol 4,5-bisphosphate phosphodiesterase gamma-2 [K05859; EC 3.1.4.11]
- PRKCD (122487327): protein kinase C delta type [K06068; EC 2.7.11.13]
- PPP1CC (122470216): serine/threonine-protein phosphatase PP1-gamma catalytic subunit [K06269; EC 3.1.3.16]
- PPP1CA (122484053): serine/threonine-protein phosphatase PP1-alpha catalytic subunit [K06269; EC 3.1.3.16]
- PPP1CB (122497307): serine/threonine-protein phosphatase PP1-beta catalytic subunit [K06269; EC 3.1.3.16]
- 122493051: cytochrome P450 2C41-like isoform X1 [K07413; EC 1.14.14.1]
- 122493053: cytochrome P450 2C21 [K07413; EC 1.14.14.1]
- 122480573: cytochrome P450 2J2 [K07418; EC 1.14.14.1, 1.14.14.73, 1.14.14.74, 1.14.14.75]
- 122480461: cytochrome P450 4A11-like [K07425; EC 1.14.14.80]
- 122480462: cytochrome P450 4A11-like isoform X1 [K07425; EC 1.14.14.80]
- 122480465: cytochrome P450 4A11-like isoform X1 [K07425; EC 1.14.14.80]
- 122480466: cytochrome P450 4A11-like isoform X1 [K07425; EC 1.14.14.80]
- 122480467: cytochrome P450 4A11-like [K07425; EC 1.14.14.80]
- ADCY1 (122487650): adenylate cyclase type 1 isoform X1 [K08041; EC 4.6.1.1]
- ADCY2 (122495529): adenylate cyclase type 2 isoform X1 [K08042; EC 4.6.1.1]
- ADCY3 (122497386): adenylate cyclase type 3 isoform X1 [K08043; EC 4.6.1.1]
- ADCY4 (122468944): adenylate cyclase type 4 isoform X1 [K08044; EC 4.6.1.1]
- ADCY5 (122491521): adenylate cyclase type 5 [K08045; EC 4.6.1.1]
- ADCY6 (122472335): adenylate cyclase type 6 isoform X1 [K08046; EC 4.6.1.1]
- ADCY7 (122494184): adenylate cyclase type 7 isoform X1 [K08047; EC 4.6.1.1]
- ADCY8 (122495819): adenylate cyclase type 8 isoform X1 [K08048; EC 4.6.1.1]
- ADCY9 (122471737): adenylate cyclase type 9 [K08049; EC 4.6.1.1]
- PLA2G4F (122467661): cytosolic phospholipase A2 zeta [K16342; EC 3.1.1.4]
- PLA2G4E (122467662): cytosolic phospholipase A2 epsilon isoform X1 [K16342; EC 3.1.1.4]
- PLA2G4D (122468029): cytosolic phospholipase A2 delta [K16342; EC 3.1.1.4]
- 122468734: cytosolic phospholipase A2 beta isoform X1 [K16342; EC 3.1.1.4]
- PLA2G4A (122476393): cytosolic phospholipase A2 isoform X1 [K16342; EC 3.1.1.4]
- PLA2G6 (122472747): 85/88 kDa calcium-independent phospholipase A2 isoform X1 [K16343; EC 3.1.1.4]
- PRKCE (122496797): protein kinase C epsilon type isoform X1 [K18050; EC 2.7.11.13]
- PRKCH (122469185): LOW QUALITY PROTEIN: protein kinase C eta type [K18051; EC 2.7.11.13]
- PRKCQ (122473791): protein kinase C theta type [K18052; EC 2.7.11.13]
- PRKCB (122471545): protein kinase C beta type isoform X1 [K19662; EC 2.7.11.13]
- PRKCG (122494748): protein kinase C gamma type [K19663; EC 2.7.11.13]
